Nucleotide metabolism > purines > GMP biosynthesis
Setaria viridis, MapMan bin assignment (PLAZA 5.0)

Identifier: 6.1.2
Parent bin: Nucleotide metabolism > purines
Child terms with annotated genes: Nucleotide metabolism > purines > GMP biosynthesis > AMP deaminase activities (3); Nucleotide metabolism > purines > GMP biosynthesis > IMP dehydrogenase (IMPDH) (2); Nucleotide metabolism > purines > GMP biosynthesis > GMP synthetase (GMPS) (1)

Nucleotide metabolism > purines > GMP biosynthesis > AMP deaminase activities (3):
- LOC117844651 (probable AMP deaminase)
- LOC117849462 (probable AMP deaminase)
- LOC117846431 (N6-mAMP deaminase)

Nucleotide metabolism > purines > GMP biosynthesis > IMP dehydrogenase (IMPDH) (2):
LOC117843214, LOC117839284

Nucleotide metabolism > purines > GMP biosynthesis > GMP synthetase (GMPS) (1):
LOC117861190
